One subsystem of AGORA2 Pseudoramibacter alactolyticus ATCC 23263, a genome-scale metabolic model of Pseudoramibacter alactolyticus ATCC 23263, version 2.01: 8 reactions and 4 genes.
Reactions are grouped by the subsystem they have in other AGORA2 strains.

1. acetyl-CoA C-acyltransferase (butanoyl-CoA) (r), EC 2.3.1.16
   Acetyl-CoA + Butanoyl-CoA ⇌ 3-Oxohexanoyl-CoA + CoA  (cytoplasm)
   Genes: g.3589.peg.921 or g.3589.peg.921

2. acetyl-CoA C-acyltransferase (hexanoyl-CoA) (r), EC 2.3.1.16
   Acetyl-CoA + Hexanoyl-CoA (n-C6:0CoA) ⇌ 3-Oxooctanoyl-CoA + CoA  (cytoplasm)
   Genes: g.3589.peg.921

3. acetyl-CoA C-acyltransferase (octanoyl-CoA) (r), EC 2.3.1.16
   Acetyl-CoA + Octanoyl-CoA (n-C8:0CoA) ⇌ 3-Oxodecanoyl-CoA + CoA  (cytoplasm)
   Genes: g.3589.peg.921

4. acetyl-CoA C-acyltransferase (decanoyl-CoA) (r), EC 2.3.1.16
   Acetyl-CoA + Decanoyl-CoA (n-C10:0CoA) ⇌ 3-Oxododecanoyl-CoA + CoA  (cytoplasm)
   Genes: g.3589.peg.921

5. acetyl-CoA C-acyltransferase (dodecanoyl-CoA) (r), EC 2.3.1.16
   Acetyl-CoA + Dodecanoyl-CoA (n-C12:0CoA) ⇌ 3-Oxotetradecanoyl-CoA + CoA  (cytoplasm)
   Genes: g.3589.peg.921

6. acetyl-CoA C-acyltransferase (tetradecanoyl-CoA) (r), EC 2.3.1.16
   Acetyl-CoA + Tetradecanoyl-CoA (n-C14:0CoA) ⇌ 3-oxopalmitoyl-CoA(4-) + CoA  (cytoplasm)
   Genes: g.3589.peg.921

7. Acetyl Coenzyme A Acp Transacylase, EC 2.3.1.38
   acyl carrier protein + Acetyl-CoA ⇌ Acetyl-ACP + CoA  (cytoplasm)
   Genes: g.3589.peg.786 and g.3589.peg.384

8. Malonyl Coenzyme A-Acp Transacylase, EC 2.3.1.85
   acyl carrier protein + Malonyl-CoA ⇌ CoA + Malonyl-[acyl-carrier protein]  (cytoplasm)
   Genes: g.3589.peg.671

Genes: g.3589.peg.921, g.3589.peg.786, g.3589.peg.384, g.3589.peg.671

Subsystem: Fatty acid oxidation